beta-Lactam resistance - Acinetobacter lactucae
KEGG pathway alc01501
Organism: Acinetobacter lactucae (Prokaryotes > Bacteria > other Gammaproteobacteria > Acinetobacter)
Derived from the reference map by orthology, which does not show that the pathway is active here.
Class: Human Diseases > Drug resistance: antimicrobial

## Interactions and regulation (reference wiring, genes placed by orthology)
* Key: -> activation, -| inhibition, => induced expression, =| repressed expression, --- binding, -+- dissociation, ..> indirect effect, -/- lost interaction, ... state change.
* OTEC02_08350 [adeS] -> OTEC02_08340 [adeA]; OTEC02_08335 [adeB]; OTEC02_08330 [adeC] (indirect effect)
* OTEC02_05445 [blaADC] -| beta-Lactam antibiotics
* beta-Lactam antibiotics -| OTEC02_01505 [mrcA]; OTEC02_13780 [mrdA]; OTEC02_01475 [ftsI]; the complex of OTEC02_03335 [acrB] group (OTEC02_03335 [acrB], OTEC02_03780 [acrB], OTEC02_04220 [acrB], OTEC02_08335 [adeB]) + OTEC02_03340 [acrA]/OTEC02_03785 [acrA]/OTEC02_08340 [adeA] + OTEC02_04460 [tolC] group (OTEC02_04460 [tolC], OTEC02_17485 [tolC], OTEC02_03775 [oprM], OTEC02_16080 [oprM], OTEC02_08330 [adeC])
* beta-Lactam antibiotics -> OTEC02_05235 [ampG] (indirect effect)
* OTEC02_05235 [ampG] -> OTEC02_16285 [nagZ] (indirect effect)
* OTEC02_10540 [blaOXA-213] -| beta-Lactam antibiotics
* OTEC02_08345 [adeR] -> OTEC02_08340 [adeA]; OTEC02_08335 [adeB]; OTEC02_08330 [adeC] (indirect effect)

## Genes
* OTEC02_05235: MFS transporter [K08218]
* OTEC02_16285: beta-N-acetylhexosaminidase [K01207; EC 3.2.1.52]
* OTEC02_03340: efflux transporter periplasmic adaptor subunit [K03585]
* OTEC02_03785: AdeA/AdeI family multidrug efflux RND transporter periplasmic adaptor subunit [K03585]
* OTEC02_03335: nodulation protein NolG [K18138]
* OTEC02_03780: AdeB/AdeJ family multidrug efflux RND transporter permease subunit [K18138]
* OTEC02_04220: hydrophobe/amphiphile efflux-1 family RND transporter [K18138]
* OTEC02_03775: multidrug efflux RND transporter AdeABC outer membrane channel subunit AdeK [K18139]
* OTEC02_16080: RND transporter [K18139]
* OTEC02_08350: two-component sensor histidine kinase AdeS [K18143; EC 2.7.13.3]
* OTEC02_08345: efflux system DNA-binding response regulator AdeR [K18144]
* OTEC02_08340: efflux transporter periplasmic adaptor subunit [K18145]
* OTEC02_08335: AdeB/AdeJ family multidrug efflux RND transporter permease subunit [K18146]
* OTEC02_08330: adenosine deaminase [K18147]
* OTEC02_04460: transporter [K12340]
* OTEC02_17485: RND transporter [K12340]
* OTEC02_01505: penicillin-binding protein [K05366; EC 2.4.99.28, 3.4.16.4]
* OTEC02_13780: penicillin-binding protein 2 [K05515; EC 3.4.16.4]
* OTEC02_01475: peptide ABC transporter permease [K03587; EC 3.4.16.4]
* OTEC02_05445: class C beta-lactamase [K20319; EC 3.5.2.6]
* OTEC02_10540: OXA-213 family carbapenem-hydrolyzing class D beta-lactamase [K19318; EC 3.5.2.6]

## Modules complete in this genome
* Multidrug resistance, efflux pump AdeABC (M00649)
* Carbapenem resistance (M00851)
